Organism: Verticillium nonalfalfae. Proteins placed by automatic annotation (unreviewed entries).

Sub-pathway: L-glutamate from 2-oxoglutarate and L-glutamine (NAD(+) route)
Step 1 of 1: glutamate synthase (NADH) (EC 1.4.1.14). Genes: GLT1 (D7B24_001733, A0A3M9Y2A2)
  2 L-glutamate + NAD(+) = L-glutamine + 2-oxoglutarate + NADH + H(+) [RHEA:13753]

Pathway: L-glutamate biosynthesis via GLT pathway (amino-acid biosynthesis) in Verticillium nonalfalfae.
